FMN biosynthesis in Chryseobacterium soli

Class: Cofactor biosynthesis. Proteins placed by automatic annotation (unreviewed entries).

Sub-pathway: FMN from riboflavin (ATP route)
Step 1 of 1: riboflavin kinase (EC 2.7.1.26); FAD synthase (EC 2.7.7.2). Genes: IW15_11680 (A0A086A6A1)
  riboflavin + ATP = FMN + ADP + H(+) [RHEA:14357]
  FMN + ATP + H(+) = FAD + diphosphate [RHEA:17237]
